Folate biosynthesis - Gilvimarinus sp. DA14
KEGG pathway gil00790
Organism: Gilvimarinus sp. DA14 (Prokaryotes > Bacteria > other Gammaproteobacteria > Gilvimarinus)
The steps and any description are KEGG's general ones. This genome's genes are matched to them by orthology.
Only part of this genome's gene assignments is listed here.
Class: Metabolism > Metabolism of cofactors and vitamins

Tetrahydrofolate biosynthesis, GTP => THF (module M00126, partly present):
Step 1: GTP => Formamidopyrimidine nucleoside triphosphate. GTP + H2O <=> Formamidopyrimidine nucleoside triphosphate (R00428, EC 3.5.4.16). Catalysed by GTP cyclohydrolase IA: folE (NHM04_04160); GTP cyclohydrolase IB: folE2 (NHM04_08480).
Step 2: Formamidopyrimidine nucleoside triphosphate => 2,5-Diaminopyrimidine nucleoside triphosphate. Formamidopyrimidine nucleoside triphosphate + H2O <=> 2,5-Diaminopyrimidine nucleoside triphosphate + Formate (R05046, EC 3.5.4.16). Catalysed by GTP cyclohydrolase IA: folE; GTP cyclohydrolase IB: folE2.
Step 3: 2,5-Diaminopyrimidine nucleoside triphosphate <=> 2,5-Diamino-6-(5'-triphosphoryl-3',4'-trihydroxy-2'-oxopentyl)-amino-4-oxopyrimidine (R05048, EC 3.5.4.16). Catalysed by GTP cyclohydrolase IA: folE; GTP cyclohydrolase IB: folE2.
Step 4: 2,5-Diamino-6-(5'-triphosphoryl-3',4'-trihydroxy-2'-oxopentyl)-amino-4-oxopyrimidine => 7,8-Dihydroneopterin 3'-triphosphate. 7,8-Dihydroneopterin 3'-triphosphate + H2O <=> 2,5-Diamino-6-(5'-triphosphoryl-3',4'-trihydroxy-2'-oxopentyl)-amino-4-oxopyrimidine (R04639, EC 3.5.4.16). Catalysed by GTP cyclohydrolase IA: folE; GTP cyclohydrolase IB: folE2.
Step 5: 7,8-Dihydroneopterin 3'-triphosphate => Dihydroneopterin phosphate. Reaction R04638.
Step 6: Dihydroneopterin phosphate => 7,8-Dihydroneopterin. Reaction R04621.
  Alternative to steps 5-6: 7,8-Dihydroneopterin 3'-triphosphate => 7,8-Dihydroneopterin. 7,8-Dihydroneopterin 3'-triphosphate + 3 H2O <=> 7,8-Dihydroneopterin + 3 Orthophosphate (R04620, EC 3.1.3.1). Catalysed by alkaline phosphatase: NHM04_05900; alkaline phosphatase D: NHM04_09260.
Step 7: 7,8-Dihydroneopterin => 6-(Hydroxymethyl)-7,8-dihydropterin. 7,8-Dihydroneopterin <=> Glycolaldehyde + 6-(Hydroxymethyl)-7,8-dihydropterin (R03504, EC 4.1.2.25). Catalysed by 7,8-dihydroneopterin aldolase/epimerase/oxygenase: folB (NHM04_15125).
Step 8: 6-(Hydroxymethyl)-7,8-dihydropterin => 6-Hydroxymethyl-7,8-dihydropterin diphosphate. Reaction R03503.
Step 9: From the product of step 7: 6-(Hydroxymethyl)-7,8-dihydropterin => Dihydropteroate. 6-(Hydroxymethyl)-7,8-dihydropterin + 4-Aminobenzoate <=> Dihydropteroate + H2O (R03066, EC 2.5.1.15). Catalysed by dihydropteroate synthase: folP (NHM04_14750).
Step 10: From the product of step 8: 6-Hydroxymethyl-7,8-dihydropterin diphosphate => Dihydropteroate. 6-Hydroxymethyl-7,8-dihydropterin diphosphate + 4-Aminobenzoate <=> Diphosphate + Dihydropteroate (R03067, EC 2.5.1.15). Catalysed by dihydropteroate synthase: folP.
Step 11: Dihydropteroate => Dihydrofolate. ATP + Dihydropteroate + L-Glutamate <=> ADP + Orthophosphate + Dihydrofolate (R02237, EC 6.3.2.12, 6.3.2.17). Catalysed by dihydrofolate synthase / folylpolyglutamate synthase: folC (NHM04_04055).
Step 12: Dihydrofolate <=> Tetrahydrofolate. Tetrahydrofolate + NAD+ <=> Dihydrofolate + NADH + H+ (R00936, EC 1.5.1.3). Catalysed by dihydrofolate reductase (trimethoprim resistance protein): dfrA (NHM04_04430). Alternatively: Tetrahydrofolate + NADP+ <=> Dihydrofolate + NADPH + H+ (R00939, EC 1.5.1.3). Catalysed by dihydrofolate reductase (trimethoprim resistance protein): dfrA.

PreQ1 biosynthesis, GTP => 7-Aminomethyl-7-deazaguanine (module M00988, partly present):
Step 1: GTP => Formamidopyrimidine nucleoside triphosphate. Reaction R00428 (folE, folE2), as in step 1 of module M00126.
Step 2: Formamidopyrimidine nucleoside triphosphate => 2,5-Diaminopyrimidine nucleoside triphosphate. Reaction R05046 (folE, folE2), as in step 2 of module M00126.
Step 3: 2,5-Diaminopyrimidine nucleoside triphosphate => 2,5-Diamino-6-(5'-triphosphoryl-3',4'-trihydroxy-2'-oxopentyl)-amino-4-oxopyrimidine. Reaction R05048 (folE, folE2), as in step 3 of module M00126.
Step 4: 2,5-Diamino-6-(5'-triphosphoryl-3',4'-trihydroxy-2'-oxopentyl)-amino-4-oxopyrimidine => 7,8-Dihydroneopterin 3'-triphosphate. Reaction R04639 (folE, folE2), as in step 4 of module M00126.
Step 5: 7,8-Dihydroneopterin 3'-triphosphate => 6-Carboxy-5,6,7,8-tetrahydropterin. Reaction R09959.
Step 6: 6-Carboxy-5,6,7,8-tetrahydropterin => 7-Carboxy-7-carbaguanine. 6-Carboxy-5,6,7,8-tetrahydropterin <=> 7-Carboxy-7-carbaguanine + Ammonia (R10002, EC 4.3.99.3). Catalysed by 7-carboxy-7-deazaguanine synthase: queE (NHM04_04520).
Step 7: 7-Carboxy-7-carbaguanine => 7-Cyano-7-carbaguanine. 2 ATP + Ammonia + 7-Carboxy-7-carbaguanine <=> 2 AMP + 2 Diphosphate + 7-Cyano-7-carbaguanine (R09978, EC 6.3.4.20). Catalysed by 7-cyano-7-deazaguanine synthase: queC (NHM04_04515).
Step 8: 7-Cyano-7-carbaguanine => 7-Aminomethyl-7-carbaguanine. 7-Aminomethyl-7-carbaguanine + 2 NADP+ <=> 7-Cyano-7-carbaguanine + 2 NADPH + 2 H+ (R07605, EC 1.7.1.13). Catalysed by 7-cyano-7-deazaguanine reductase: queF (NHM04_06075).

Further reactions:
  GTP => 2,5-Diamino-6-(5-phospho-D-ribosylamino)pyrimidin-4(3H)-one. GTP + 4 H2O <=> Formate + 2,5-Diamino-6-(5-phospho-D-ribosylamino)pyrimidin-4(3H)-one + 2 Orthophosphate (R00425, EC 3.5.4.25). Catalysed by GTP cyclohydrolase II: ribA (NHM04_14695); 3,4-dihydroxy 2-butanone 4-phosphate synthase / GTP cyclohydrolase II: ribBA (NHM04_14665).
  GTP => (8S)-3',8-Cyclo-7,8-dihydroguanosine 5'-triphosphate. GTP + S-Adenosyl-L-methionine + Reduced acceptor <=> (8S)-3',8-Cyclo-7,8-dihydroguanosine 5'-triphosphate + 5'-Deoxyadenosine + L-Methionine + Acceptor (R09394, EC 4.1.99.22). Catalysed by GTP 3',8-cyclase: moaA (NHM04_10085).
  (8S)-3',8-Cyclo-7,8-dihydroguanosine 5'-triphosphate => Precursor Z. (8S)-3',8-Cyclo-7,8-dihydroguanosine 5'-triphosphate + H2O <=> Precursor Z + Diphosphate (R11372, EC 4.6.1.17). Catalysed by cyclic pyranopterin monophosphate synthase: moaC (NHM04_04995).
  Molybdopterin => Adenylated molybdopterin. ATP + Molybdopterin <=> Diphosphate + Adenylated molybdopterin (R09726, EC 2.7.7.75). Catalysed by molybdopterin adenylyltransferase: moaB (NHM04_10080).
  7,8-Dihydroneopterin => 7,8-Dihydroxanthopterin. 7,8-Dihydroneopterin + Oxygen <=> 7,8-Dihydroxanthopterin + Formate + Glycolaldehyde (R11037, EC 1.13.11.81). Catalysed by 7,8-dihydroneopterin aldolase/epimerase/oxygenase: folB.
  7,8-Dihydroneopterin <=> 7,8-Dihydromonapterin (R11073, EC 5.1.99.8). Catalysed by 7,8-dihydroneopterin aldolase/epimerase/oxygenase: folB.
  Dihydrofolate <=> Folate. Dihydrofolate + NAD+ <=> Folate + NADH + H+ (R02235, EC 1.5.1.3). Catalysed by dihydrofolate reductase (trimethoprim resistance protein): dfrA.
  Folate => Tetrahydrofolate. Tetrahydrofolate + 2 NAD+ <=> Folate + 2 NADH + 2 H+ (R00937, EC 1.5.1.3). Catalysed by dihydrofolate reductase (trimethoprim resistance protein): dfrA.
  Tetrahydrofolate <=> THF-L-glutamate. ATP + Tetrahydrofolate + L-Glutamate <=> ADP + Orthophosphate + THF-L-glutamate (R00942, EC 6.3.2.17). Catalysed by dihydrofolate synthase / folylpolyglutamate synthase: folC.
  Folate => Tetrahydrofolate. Tetrahydrofolate + 2 NADP+ <=> Folate + 2 NADPH + 2 H+ (R00940, EC 1.5.1.3). Catalysed by dihydrofolate reductase (trimethoprim resistance protein): dfrA.
  Dihydrofolate <=> Folate. Dihydrofolate + NADP+ <=> Folate + NADPH + H+ (R02236, EC 1.5.1.3). Catalysed by dihydrofolate reductase (trimethoprim resistance protein): dfrA.
  Molybdoenzyme molybdenum cofactor => Guanylyl molybdenum cofactor. Molybdoenzyme molybdenum cofactor + GTP <=> Guanylyl molybdenum cofactor + Diphosphate (R11581, EC 2.7.7.77). Catalysed by molybdenum cofactor guanylyltransferase: mobA (NHM04_06630).
  Chorismate => 4-Amino-4-deoxychorismate. Chorismate + L-Glutamine <=> 4-Amino-4-deoxychorismate + L-Glutamate (R01716, EC 2.6.1.85). Catalysed by para-aminobenzoate synthetase component I: pabB (NHM04_02040).
  4-Amino-4-deoxychorismate => 4-Aminobenzoate. 4-Amino-4-deoxychorismate <=> 4-Aminobenzoate + Pyruvate (R05553, EC 4.1.3.38). Catalysed by 4-amino-4-deoxychorismate lyase: pabC (NHM04_01800).
  THF-polyglutamate <=> THF-polyglutamate. ATP + THF-polyglutamate(n) + L-Glutamate <=> ADP + Orthophosphate + THF-polyglutamate(n+1) (R04241, EC 6.3.2.17). Catalysed by dihydrofolate synthase / folylpolyglutamate synthase: folC.
